Hopanoid biosynthesis in Rhodopseudomonas faecalis

Class: Secondary metabolite biosynthesis. Proteins placed by automatic annotation (unreviewed entries).

Other members. Genes: BJ122_104114 (A0A318THD6)
